Pathway: p53 signaling pathway - Pituophis catenifer annectens (San Diego gophersnake)
KEGG pathway pcae04115
Organism: Pituophis catenifer annectens (San Diego gophersnake) (Eukaryotes > Animals > Reptiles > Squamata)
Genes are placed on KEGG's reference pathway by orthology. The organism may not use every step.
Class: Cellular Processes > Cell growth and death

Interactions and regulation (reference wiring, genes placed by orthology):
* Key: -> activation, -| inhibition, => induced expression, =| repressed expression, --- binding, -+- dissociation, ..> indirect effect, -/- lost interaction, ... state change.
* ATM -> CHEK2; TP53 (phosphorylation)
* CHEK2 -> TP53 (phosphorylation)
* TP53 -> MDM2
* TP53 => CDKN1A/139319505 [CDKN1A]; SFN; GADD45B/GADD45G/GADD45A; FAS; PIDD1; 139323306 [TNFRSF10A_B]; EI24; PERP/139323039 [PERP]; ZMAT3; SIAH1; SERPINE1; ADGRB1; CD82/139311884 [KAI1]; THBS1; SERPINB5; DDB2; RRM2B/RRM2; SESN3 group (SESN3, SESN1, SESN2, 139322621 [SESN1_3]); PTEN; TSC2; STEAP3; MDM2; COP1; CCNG1/CCNG2; PPM1D; TP73; SIVA1; AIFM2
* SFN -| the complex of CDK1 + CCNB1
* CDKN1A/139319505 [CDKN1A] -| the complex of CDK4 + CCND1/CCND3; the complex of CDK2 + CCNE2/CCNE1
* GADD45B/GADD45G/GADD45A -| the complex of CDK1 + CCNB1
* SIVA1 -| BCL2L1; BCL2
* SIAH1 ..> CYCS
* CYCS -> CASP9
* CASP9 -> CASP3
* ATR -> CHEK1; TP53 (phosphorylation)
* CHEK1 -> TP53 (phosphorylation)
* BID ..> CYCS
* APAF1 -> CASP9
* MDM4 -> MDM2
* MDM4 -| TP53
* PPP1R13L -| TP53

Genes:
* PTEN (139318053): phosphatidylinositol-3,4,5-trisphosphate 3-phosphatase and dual-specificity protein phosphatase PTEN [K01110; EC 3.1.3.16, 3.1.3.48, 3.1.3.67]
* APAF1 (139319026): apoptotic protease-activating factor [K02084]
* CDK1 (139318041): (RefSeq) cyclin-dependent kinase 1 [K02087; EC 2.7.11.22, 2.7.11.23]
* CDK4 (139310716): (RefSeq) cyclin-dependent kinase 4 isoform X1 [K02089; EC 2.7.11.22]
* BCL2 (139316017): apoptosis regulator Bcl-2 [K02161]
* CASP3 (139320088): caspase 3 [K02187; EC 3.4.22.56]
* CDK2 (139310582): (RefSeq) cyclin-dependent kinase 2 isoform X1 [K02206; EC 2.7.11.22]
* CHEK1 (139323085): (RefSeq) serine/threonine-protein kinase Chk1 [K02216; EC 2.7.11.1]
* SERPINE1 (139324922): (RefSeq) plasminogen activator inhibitor 1 isoform X1 [K03982]
* FAS (139318716): tumor necrosis factor receptor superfamily member 6 [K04390]
* CASP9 (139325962): caspase 9 [K04399; EC 3.4.22.62]
* GADD45B (139308431): (RefSeq) growth arrest and DNA damage-inducible protein GADD45 beta [K04402]
* GADD45G (139311268): (RefSeq) growth arrest and DNA damage-inducible protein GADD45 gamma [K04402]
* GADD45A (139315193): (RefSeq) growth arrest and DNA damage-inducible protein GADD45 alpha isoform X1 [K04402]
* TP53 (139324265): (RefSeq) LOW QUALITY PROTEIN: cellular tumor antigen p53 [K04451]
* CCND1 (139310940): G1/S-specific cyclin-D1 [K04503]
* SIAH1 (139323609): E3 ubiquitin-protein ligase SIAH1 [K04506; EC 2.3.2.27]
* BCL2L1 (139315493): (RefSeq) bcl-2-like protein 1 [K04570]
* ADGRB1 (139314184): adhesion G protein-coupled receptor B1 [K04596]
* 139323306: tumor necrosis factor receptor superfamily member 10A/B [K04722]
* BID (139319475): BH3 interacting domain death agonist [K04726]
* ATM (139316251): (RefSeq) serine-protein kinase ATM [K04728; EC 2.7.11.1]
* IGF1 (139319007): insulin-like growth factor 1 [K05459]
* CCNB1 (139311417): (RefSeq) G2/mitotic-specific cyclin-B1 [K05868]
* CD82 (139311589): (RefSeq) CD82 antigen [K06509]
* 139311884: CD82 antigen-like [K06509]
* CDKN1A (139314156): cyclin-dependent kinase inhibitor 1A [K06625]
* 139319505: cyclin-dependent kinase inhibitor 1A [K06625]
* CCNE2 (139314674): (RefSeq) G1/S-specific cyclin-E2 [K06626]
* CCNE1 (139323356): (RefSeq) G1/S-specific cyclin-E1 [K06626]
* ATR (139317808): (RefSeq) serine/threonine-protein kinase ATR [K06640; EC 2.7.11.1]
* CHEK2 (139322214): (RefSeq) serine/threonine-protein kinase Chk2 isoform X1 [K06641; EC 2.7.11.1]
* MDM2 (139319236): E3 ubiquitin-protein ligase Mdm2 [K06643; EC 2.3.2.27]
* SFN (139320798): (RefSeq) 14-3-3 protein sigma [K06644]
* TSC2 (139325243): tuberous sclerosis 2 [K07207]
* CYCS (139327162): cytochrome c [K08738]
* MDM4 (139315341): protein Mdm4 [K10127]
* PIDD1 (139327545): leucine-rich repeats and death domain-containing protein [K10130]
* EI24 (139323076): etoposide-induced 2.4 mRNA [K10134]
* PERP (139308819): TP53 apoptosis effector [K10136]
* 139323039: TP53 apoptosis effector [K10136]
* ZMAT3 (139318333): zinc finger, matrin type 3 [K10137]
* SERPINB5 (139316015): serpin B5 [K10139]
* DDB2 (139312074): DNA damage-binding protein 2 [K10140]
* SESN3 (139316273): sestrin 1/3 [K10141]
* 139322621: sestrin 1/3 [K10141]
* SESN1 (139323909): sestrin 1/3 [K10141]
* STEAP3 (139327269): metalloreductase STEAP3 [K10142; EC 1.16.1.-]
* COP1 (139313777): E3 ubiquitin-protein ligase RFWD2 [K10143; EC 2.3.2.27]
* CCNG1 (139310058): cyclin G1 [K10145]
* CCNG2 (139320465): cyclin G2 [K10146]
* PPM1D (139308465): protein phosphatase 1D [K10147; EC 3.1.3.16]
* TP73 (139326120): (RefSeq) LOW QUALITY PROTEIN: tumor protein p73 [K10148]
* CCND3 (139315333): G1/S-specific cyclin-D3 [K10152]
* RRM2B (139314657): ribonucleoside-diphosphate reductase subunit M2 [K10808; EC 1.17.4.1]
* RRM2 (139325504): ribonucleoside-diphosphate reductase subunit M2 [K10808; EC 1.17.4.1]
* THBS1 (139314507): thrombospondin 1 [K16857]
* GORAB (139313751): RAB6-interacting Golgin [K19748]
* SESN2 (139320841): sestrin 2 [K20394]
* SIVA1 (139308140): apoptosis regulatory protein Siva [K22744]
* AIFM2 (139318767): apoptosis-inducing factor 2 [K22745]
* PPP1R13L (139321106): RelA-associated inhibitor [K27356]
